Methylglyoxal Metabolism in Salinihabitans flavidus DSM 27842
Subsystem of EMBL GEMs Salinihabitans flavidus DSM 27842, a genome-scale metabolic model of Salinihabitans flavidus DSM 27842. It holds 3 reactions and 2 genes.
The model file names no subsystems; reactions are grouped by the subsystem or pathway that their identifiers have in BiGG, VMH, KEGG or MetaCyc, so a group may be only a fragment of its pathway.

1. Methylglyoxal synthase (MGSA), EC 4.2.3.3
   Dihydroxyacetone phosphate -> Methylglyoxal + Phosphate  (cytosol)
   Genes: none (spontaneous)

2. Lactoylglutathione lyase (LGTHL), EC 4.4.1.5
   Reduced glutathione + Methylglyoxal -> (R)-S-Lactoylglutathione  (cytosol)
   Genes: WP_093115023.1

3. Hydroxyacylglutathione hydrolase (GLYOX), EC 3.1.2.6
   H2O + (R)-S-Lactoylglutathione -> Reduced glutathione + H+ + D-Lactate  (cytosol)
   Genes: WP_093114998.1